Protein modification > hydroxylation
Chenopodium quinoa, MapMan bin assignment (PLAZA 5.0)

Identifier: 18.9
Parent bin: Protein modification
Child terms with annotated genes: Protein modification > hydroxylation > prolyl hydroxylase (14)

Protein modification > hydroxylation > prolyl hydroxylase (14):
AUR62015957, AUR62019647, AUR62026409, AUR62030564, AUR62037112, AUR62039585, LOC110682400, LOC110697990, LOC110703609, LOC110717098, LOC110721672, LOC110729639, LOC110735235, LOC110740195
